Translation factors in Candidatus Wolfebacteria bacterium GW2011 GWB1 47 1

Genome GCA_001029635.1 (Other_Bacteria); 10 of 21 orthologous groups present.

- TufA, Translation elongation factor EF-Tu, a GTPase (COG0050): UX70_C0001G0060 (AKM77798.1, 397 aa)
- Pth, Peptidyl-tRNA hydrolase (COG0193; EC 3.1.1.29): UX70_C0001G0038 (AKM77776.1, 169 aa)
  an N-acyl-L-alpha-aminoacyl-tRNA + H2O = an N-acyl-L-amino acid + a tRNA + H(+)
- PrfA, Protein chain release factor RF1 (COG0216): UX70_C0001G1071 (AKM78760.1, 247 aa)
- Efp, Translation elongation factor P (EF-P)/translation initiation factor 5A (eIF-5A) (COG0231): UX70_C0001G0521 (AKM78242.1, 189 aa)
- Tsf, Translation elongation factor EF-Ts (COG0264): UX70_C0001G0361 (AKM78086.1, 147 aa)
- InfC, Translation initiation factor IF-3 (COG0290): UX70_C0001G0050 (AKM77788.1, 168 aa)
- InfA, Translation initiation factor IF-1 (COG0361): UX70_C0001G0067 (AKM77805.1, 79 aa)
- FusA, Translation elongation factor EF-G, a GTPase (COG0480): UX70_C0001G0210 (AKM77938.1, 715 aa)
- InfB, Translation initiation factor IF-2, a GTPase (COG0532): UX70_C0001G0615 (AKM78328.1, 492 aa)
- PrfB, Protein chain release factor PrfB (COG1186): UX70_C0001G0959 (AKM78658.1, 362 aa)
Not found in this genome: SUI1 (COG0023), SUI2 (COG1093), GCD2 (COG1184), eRF1 (COG1503), GCD7 (COG1601), TIF6 (COG1976), EFB1 (COG2092), SelB (COG3276), PrfC (COG4108), TEF1 (COG5256), GCD11 (COG5257)
